Organism: Sequoiadendron giganteum
Source: MapMan bin assignment (PLAZA 5.0)

Genes assigned to this bin (5):
SEGI_16219, SEGI_26142, SEGI_30452, SEGI_30732, SEGI_35637

MapMan bin: Polyamine metabolism > polyamine degradation > copper-containing amine oxidase (CuAO)
Identifier: 8.5.1
Parent bin: Polyamine metabolism > polyamine degradation
